L-phenylalanine biosynthesis in Sulfuritalea hydrogenivorans sk43H

Class: Amino-acid biosynthesis. Proteins placed by automatic annotation (unreviewed entries).

Sub-pathway: phenylpyruvate from prephenate
Step 1 of 1: prephenate dehydratase (EC 4.2.1.51); chorismate mutase (EC 5.4.99.5). Genes: SUTH_01991 (W0SIK4)
  prephenate + H(+) = 3-phenylpyruvate + CO2 + H2O [RHEA:21648]
  chorismate = prephenate [RHEA:13897]
